A KEGG organism pathway
Organism: Anarhichas minor (spotted wolffish) (Eukaryotes > Animals > Fishes > other Teleostei)
The steps and any description are KEGG's general ones. This genome's genes are matched to them by orthology.
Only part of this genome's gene assignments is listed here.

## Reactions
- Phenylpyruvate <=> L-Phenylalanine. L-Phenylalanine + 2-Oxoglutarate <=> Phenylpyruvate + L-Glutamate (R00694, EC 2.6.1.1, 2.6.1.5). Catalysed by tyrosine aminotransferase: tat (142931743); aspartate aminotransferase, mitochondrial: 142969965.
- 3-(4-Hydroxyphenyl)pyruvate <=> L-Tyrosine. L-Tyrosine + 2-Oxoglutarate <=> 3-(4-Hydroxyphenyl)pyruvate + L-Glutamate (R00734, EC 2.6.1.1, 2.6.1.5). Catalysed by tyrosine aminotransferase: tat; aspartate aminotransferase, mitochondrial: 142969965.

The pathway described above: Phenylalanine, tyrosine and tryptophan biosynthesis - Anarhichas minor (spotted wolffish)
KEGG pathway amir00400
Class: Metabolism > Amino acid metabolism
